cytokinins 9-N-glucoside biosynthesis

Organism: Beta vulgaris subsp. vulgaris
Source: SugarbeetCyc enzyme list, placed on PMN pathways by enzyme name (computationally predicted pathway/genome database)

Identifier: PWY-2901
Pathway class: Cytokinin Biosynthesis; Metabolic Clusters
Evidence in the reference record: experimental
References: PMID 15342621

Summary (from the reference record of this pathway):
Several types of cytokinins conjugation exist which render cytokinins inactive. When plants are subjected to high levels of cytokinin application, high levels of N-glucosides are detected. In contrast to the O-glucosides, the 7-N- and 9-N-glucosides are resistant to glucosidases, and this feature, together with their accimilation in the plant, has led to the suggestion that N-glucosylation is involved in detoxification [PMID 15342621].

Reactions in order:
1. UDP-α-D-glucose + cis-zeatin => H+ + cis-zeatin-9-N-glucoside + UDP (EC 2.4.1; RXN-4734)
   enzyme: cis-zeatin UDP glycosyltransferase, encoded by BV2_025760_YTIO, BV2_025770_YFWE, BV2_025810_UMOZ, BV2_025820_CPYN
2. UDP-α-D-glucose + kinetin => H+ + kinetin-9-N-glucoside + UDP (EC 2.4.1; RXN-4732)
   enzyme: kinetin UDP glycosyltransferase, encoded by BV2_025760_YTIO, BV2_025770_YFWE, BV2_025810_UMOZ, BV2_025820_CPYN
3. UDP-α-D-glucose + benzyladenine => H+ + benzyladenine-9-N-glucoside + UDP (EC 2.4.1; RXN-4730)
   enzyme: benzyladenine UDP glycosyltransferase, encoded by BV2_025760_YTIO, BV2_025770_YFWE, BV2_025810_UMOZ, BV2_025820_CPYN
4. UDP-α-D-glucose + N6-dimethylallyladenine => H+ + isopentenyladenine-9-N-glucoside + UDP (EC 2.4.1; RXN-4728)
   enzyme: isopentenyladenine UDP glycosyltransferase, encoded by BV2_025760_YTIO, BV2_025770_YFWE, BV2_025810_UMOZ, BV2_025820_CPYN
5. UDP-α-D-glucose + dihydrozeatin => H+ + dihydrozeatin-9-N-glucoside + UDP (EC 2.4.1; RXN-4725)
   enzyme: dihydrozeatin UDP glycosyltransferase, encoded by BV2_025760_YTIO, BV2_025770_YFWE, BV2_025810_UMOZ, BV2_025820_CPYN
6. UDP-α-D-glucose + trans-zeatin => H+ + trans-zeatin-9-N-glucoside + UDP (EC 2.4.1; RXN-4722)
   enzyme: trans-zeatin UDP glycosyltransferase, encoded by BV2_025760_YTIO, BV2_025770_YFWE, BV2_025810_UMOZ, BV2_025820_CPYN

Genes (4): BV2_025760_YTIO, BV2_025770_YFWE, BV2_025810_UMOZ, BV2_025820_CPYN
